luteolinidin 5-O-glucoside biosynthesis

Organism: Setaria italica
Source: SetariaCyc table of 20230103 (computationally predicted pathway/genome database)

Reactions in order:
1. (2S)-eriodictyol + NADPH + 2 H+ => luteoforol + NADP+ (EC 1.1.1.234; RXN-14422)
   no enzyme is linked to this step in the database
2. luteoforol + dioxygen + 2-oxoglutarate + H+ => luteolinidin + succinate + CO2 + 2 H2O (EC 1.14.20.-; RXN-14423)
   no enzyme is linked to this step in the database
3. UDP-α-D-glucose + luteolinidin => luteolinidin 5-O-glucoside + UDP + 2 H+ (EC 2.4.1.-; RXN-14424)
   enzyme: luteolinidin 5-O-glucosyltransferase, encoded by Seita.5G309000, Seita.5G308100, Seita.5G309200, Seita.5G312100, Seita.5G308800, Seita.5G309100, Seita.5G309300, Seita.5G308400, Seita.5G308500, Seita.9G409500, Seita.9G183200, Seita.9G236900, Seita.6G101400, Seita.3G171200, Seita.3G372400, Seita.3G171300, Seita.3G170900, Seita.2G324200, Seita.2G324400, Seita.2G033400, Seita.2G324700, Seita.2G161200

Genes (22): Seita.5G309000, Seita.5G308100, Seita.5G309200, Seita.5G312100, Seita.5G308800, Seita.5G309100, Seita.5G309300, Seita.5G308400, Seita.5G308500, Seita.9G409500, Seita.9G183200, Seita.9G236900, Seita.6G101400, Seita.3G171200, Seita.3G372400, Seita.3G171300, Seita.3G170900, Seita.2G324200, Seita.2G324400, Seita.2G033400, Seita.2G324700, Seita.2G161200

Identifier: PWY-7252
Pathway class: Anthocyanin Biosynthesis
Linked pathways: (2S)-eriodictyol -> luteolin biosynthesis
Expected taxonomic range: Viridiplantae
Expected taxonomic range: Viridiplantae
References: PMID 11402179, 15944692, 16832053, 12667486, 20458497

Summary (from the reference record of this pathway):
Anthocyanins can be divided in two groups, the common 3-hydroxyanthocyanins which bear a hydroxyl group at the 3-position of the C-ring and the rare 3-deoxyanthocyanidins which are lacking this hydroxyl group. 3-Deoxyanthocyanidins are found mostly in mosses and ferns and have been reported in higher plants especially in the New World angiosperm families Gesneriaceae and Bignoniaceae and some members of the Poaceae such as maize, sorghum and sugarcane. In the highly developed Gesneriaceae species the 3-deoxyanthocyanidins are mostly involved in providing orange-red to scarlet flower colors which have been discussed as attractants for bird pollinators. In addition, they are known to be induced as phytoalexins in response to pathogenic attacks in apple and sorghum [PMID 12667486]. The occurrence of the 3-deoxyanthocyanidins apigeninidin and luteolinidin (this pathway) has been reported from petals of Sinningia cardinalis and silk tissue of maize. Both 3-deoxyanthocyanidins are precursors to the corresponding 5-O-glucosides, i.e. apigeninidin 5-O-glucoside (see apigeninidin 5-O-glucoside biosynthesis) and luteolinidin 5-O-glucoside (this pathway) and the polymerized phlobaphenes in maize [PMID 11402179]. The first committed step of the pathway is the reduction of the respective flavanones forming flavan 4-ols. The structures of the flavan 4-ols have been questioned and a retrodihydrochalcone structure (2,4,4',6-tetrahydroxydihydrochalcone) proposed instead. However, further research is needed to address this question in more detail. Eriodictyol is the flavanone that starts the luteolinidin 5-O-glucoside biosynthesis. The flavanone 4-reductase catalyzing this reaction has been purified and characterized from Sinningia and maize. It could be demonstrated that the enzyme had a dual activity as it also accepted dihydroflavonols, hence acted as dihydroflavonol 4-reductase (DFR)/flavanone 4-reductase (FNR). The formation of 3-deoxyanthocyanins is influenced by the activity of the flavonoid 3-hydroxylase (F3H), an enzyme involved in the formation of 3-hydroxyanthocyanins, which also competes for the available flavanones. Is the F3H inhibited, e.g in prohexadione-calcium treated Malus [PMID 12667486] or naturally absent or suppressed in certain genotypes the flavanone 4-reductase directs the substrate flow towards the 3-deoxyanthocyanin biosynthesis as no flavan-3,4-diols are available for the dihydroflavonol 4-reductase to act on. The specific anthocyanidin synthase activity which converts the flavanones (here luteoforol) to the 3-deoxyanthocyanidins, i.e. luteolinidin has been shown to be expressed in petals of Sinningia but has not yet been purified and characterized. The final step in the pathway is the formation of the 5-O-glucosides which is catalyzed by the 3-deoxyanthocyanin 5-Oglucosyltransferase. This enzyme has been identified and biochemically characterized in petals of Sinningia cardinalis and shown to be very specific for the 3-deoxyanthocyanidins luteolinidin (this pathway) and apigeninidin because it did not accept any other flavonoid substrates (flavonols, flavones, flavanones, 3-hydroxyanthocyanidins) [PMID 20458497]. It has been classified as an UGT88 enzyme, a phylogenetic clade which involves anthocyanidin 5,3-O-glycosyltransferase (see rose anthocyanin biosynthesis I (via cyanidin 5-O-β-D-glucoside)) [PMID 15944692] and chalcone 4'-O-glucosyltransferase (see aurone biosynthesis) [PMID 16832053].
